heme b biosynthesis IV (Gram-positive bacteria) in Pylaiella littoralis
Subsystem of phaeogem Pylaiella littoralis, a genome-scale metabolic model of Pylaiella littoralis. It holds 3 reactions and 6 genes.

1. Uroporphyrinogen-III carboxy-lyase (UROGENDECARBOX-RXN)
   uroporphyrinogen-III + 4 H+ -> coproporphyrinogen III + 4 CO2  (cytosol)
   Genes: (P_littoralis_Contig22_68_2) or (P_littoralis_Contig71_53_8) or (P_littoralis_Contig71_66_1) or (P_littoralis_Contig369_18_3)

2. RXN-17517
   coproporphyrinogen III + 3 dioxygen -> coproporphyrin III + 3 hydrogen peroxide  (cytosol)
   Genes: P_littoralis_Contig361_61_3

3. RXN-17518
   coproporphyrin III + Fe2+ -> Fe-coproporphyrin III + 2 H+  (cytosol)
   Genes: P_littoralis_Contig21_221_1

Genes: P_littoralis_Contig361_61_3, P_littoralis_Contig21_221_1, P_littoralis_Contig22_68_2, P_littoralis_Contig71_53_8, P_littoralis_Contig71_66_1, P_littoralis_Contig369_18_3